L-phenylalanine biosynthesis in Hymenobacter coccineus

Class: Amino-acid biosynthesis. Proteins placed by automatic annotation (unreviewed entries).

Sub-pathway: phenylpyruvate from prephenate
Step 1 of 1: prephenate dehydratase (EC 4.2.1.51). Genes: BEN49_07160 (A0A1G1THD5)
  prephenate + H(+) = 3-phenylpyruvate + CO2 + H2O [RHEA:21648]
